# Histidine metabolism - Candidatus Desulfovibrio trichonymphae
KEGG pathway dtr00340
Organism: Candidatus Desulfovibrio trichonymphae (Prokaryotes > Bacteria > Thermodesulfobacteriota > Desulfovibrio)
Projected from a reference pathway through KEGG orthologs, so not all of it need apply to this organism.
Class: Metabolism > Amino acid metabolism

Histidine biosynthesis, PRPP => histidine (module M00026, partly present):
Step 1: 5-Phospho-alpha-D-ribose 1-diphosphate <=> 1-(5-Phospho-D-ribosyl)-ATP. 1-(5-Phospho-D-ribosyl)-ATP + Diphosphate <=> ATP + 5-Phospho-alpha-D-ribose 1-diphosphate (R01071, EC 2.4.2.17). Catalysed by ATP phosphoribosyltransferase: hisG (RSDT_0647).
Step 2: 1-(5-Phospho-D-ribosyl)-ATP => Phosphoribosyl-AMP. Reaction R04035. No gene is listed for this step.
Step 3: Phosphoribosyl-AMP => 5-(5-Phospho-D-ribosylaminoformimino)-1-(5-phosphoribosyl)-imidazole-4-carboxamide. Phosphoribosyl-AMP + H2O <=> 5-(5-Phospho-D-ribosylaminoformimino)-1-(5-phosphoribosyl)-imidazole-4-carboxamide (R04037, EC 3.5.4.19). Catalysed by phosphoribosyl-AMP cyclohydrolase: hisI (RSDT_0648).
Step 4: 5-(5-Phospho-D-ribosylaminoformimino)-1-(5-phosphoribosyl)-imidazole-4-carboxamide <=> N-(5'-Phospho-D-1'-ribulosylformimino)-5-amino-1-(5''-phospho-D-ribosyl)-4-imidazolecarboxamide (R04640, EC 5.3.1.16). Catalysed by phosphoribosylformimino-5-aminoimidazole carboxamide ribotide isomerase: hisA (RSDT_0992).
Step 5: N-(5'-Phospho-D-1'-ribulosylformimino)-5-amino-1-(5''-phospho-D-ribosyl)-4-imidazolecarboxamide => D-erythro-1-(Imidazol-4-yl)glycerol 3-phosphate. N-(5'-Phospho-D-1'-ribulosylformimino)-5-amino-1-(5''-phospho-D-ribosyl)-4-imidazolecarboxamide + L-Glutamine <=> D-erythro-1-(Imidazol-4-yl)glycerol 3-phosphate + 1-(5'-Phosphoribosyl)-5-amino-4-imidazolecarboxamide + L-Glutamate (R04558, EC 4.3.2.10). Catalysed by imidazole glycerol-phosphate synthase subunit HisF: hisF (RSDT_0023); imidazole glycerol-phosphate synthase subunit HisH: hisH (RSDT_0022).
Step 6: D-erythro-1-(Imidazol-4-yl)glycerol 3-phosphate => 3-(Imidazol-4-yl)-2-oxopropyl phosphate. D-erythro-1-(Imidazol-4-yl)glycerol 3-phosphate <=> 3-(Imidazol-4-yl)-2-oxopropyl phosphate + H2O (R03457, EC 4.2.1.19). Catalysed by imidazoleglycerol-phosphate dehydratase: hisB (RSDT_0990).
Step 7: 3-(Imidazol-4-yl)-2-oxopropyl phosphate <=> L-Histidinol phosphate. L-Histidinol phosphate + 2-Oxoglutarate <=> 3-(Imidazol-4-yl)-2-oxopropyl phosphate + L-Glutamate (R03243, EC 2.6.1.9). Catalysed by histidinol-phosphate aminotransferase: hisC (RSDT_0161).
Step 8: L-Histidinol phosphate => L-Histidinol. L-Histidinol phosphate + H2O <=> L-Histidinol + Orthophosphate (R03013, EC 3.1.3.15). Catalysed by histidinol-phosphatase (PHP family): hisJ (RSDT_0378).
Step 9: L-Histidinol => L-Histidinal. L-Histidinol + NAD+ <=> L-Histidinal + NADH + H+ (R03012, EC 1.1.1.23). Catalysed by histidinol dehydrogenase: hisD (RSDT_0584).
Step 10: L-Histidinal => L-Histidine. L-Histidinal + H2O + NAD+ <=> L-Histidine + NADH + H+ (R01163, EC 1.1.1.23). Catalysed by histidinol dehydrogenase: hisD.
